MapMan bin: RNA processing > messenger ribonucleoparticle (mRNP) export > TREX/THO mRNP trafficking complex > mRNA export adaptor activities > mRNA-binding adaptor (ALY/Tho4)
Species: Actinidia chinensis
Database: MapMan bin assignment (PLAZA 5.0)
Identifier: 16.10.1.2.1
Parent bin: RNA processing > messenger ribonucleoparticle (mRNP) export > TREX/THO mRNP trafficking complex > mRNA export adaptor activities

Genes assigned to this bin (6):
Actinidia26446, Actinidia33857, Actinidia02965, Actinidia35730, Actinidia28808, Actinidia23956
